FAD biosynthesis in Hoylesella pleuritidis F0068

Class: Cofactor biosynthesis. Proteins placed by automatic annotation (unreviewed entries).

Sub-pathway: FAD from FMN
Step 1 of 1: FAD synthase (EC 2.7.7.2); riboflavin kinase (EC 2.7.1.26). Genes: ribF (HMPREF1218_0792, U2L016)
  FMN + ATP + H(+) = FAD + diphosphate [RHEA:17237]
  riboflavin + ATP = FMN + ADP + H(+) [RHEA:14357]
